EMBL GEMs Saccharopolyspora erythraea NRRL 2338: Nucleotide Salvage Pathway
Organism: Saccharopolyspora erythraea NRRL 2338
97 reactions and 83 genes.
The model file names no subsystems; reactions are grouped by the subsystem or pathway that their identifiers have in BiGG, VMH, KEGG or MetaCyc, so a group may be only a fragment of its pathway.

1. Adenosine deaminase, EC 3.5.4.4
   Adenosine + H+ + H2O => Inosine + Ammonium  (cytosol)
   Genes: add or SACE_RS31620 or SACE_RS07425 or add

2. Inosine hydrolase, EC 3.2.2.8
   H2O + Inosine => Hypoxanthine + D-Ribose  (cytosol)
   Genes: SACE_RS15665 or SACE_RS01660

3. Hypoxanthine dehydrogenase, EC 1.17.1.4
   H2O + Hypoxanthine + Nicotinamide adenine dinucleotide => H+ + Nicotinamide adenine dinucleotide - reduced + Xanthine  (cytosol)
   Genes: SACE_RS23615 or SACE_RS02630 or (SACE_RS06170 and SACE_RS06165 and SACE_RS23615)

4. Purine-nucleoside phosphorylase (Xanthosine), EC 2.4.2.1
   Phosphate + Xanthosine <=> Alpha-D-Ribose 1-phosphate + Xanthine  (cytosol)
   Genes: SACE_RS31490

5. Purine-nucleoside phosphorylase (Adenosine), EC 2.4.2.1
   Adenosine + Phosphate <=> Adenine + Alpha-D-Ribose 1-phosphate  (cytosol)
   Genes: SACE_RS31490

6. Adenine deaminase, EC 3.5.4.2
   Adenine + H+ + H2O => Hypoxanthine + Ammonium  (cytosol)
   Genes: SACE_RS17390 or SACE_RS14255 or SACE_RS12600

7. Hypoxanthine phosphoribosyltransferase (Hypoxanthine), EC 2.4.2.8
   Hypoxanthine + 5-Phospho-alpha-D-ribose 1-diphosphate => IMP + Diphosphate  (cytosol)
   Genes: hpt

8. Purine-nucleoside phosphorylase (Inosine), EC 2.4.2.15
   Inosine + Phosphate <=> Hypoxanthine + Alpha-D-Ribose 1-phosphate  (cytosol)
   Genes: SACE_RS31490

9. Purine-nucleoside phosphorylase (Deoxyinosine), EC 2.4.2.4
   Deoxyinosine + Phosphate <=> 2-Deoxy-D-ribose 1-phosphate + Hypoxanthine  (cytosol)
   Genes: SACE_RS31490

10. Purine-nucleoside phosphorylase (Deoxyadenosine), EC 2.4.2.1
   Deoxyadenosine + Phosphate <=> 2-Deoxy-D-ribose 1-phosphate + Adenine  (cytosol)
   Genes: SACE_RS31490

11. Purine-nucleoside phosphorylase (Deoxyguanosine), EC 2.4.2.4
   Deoxyguanosine + Phosphate <=> 2-Deoxy-D-ribose 1-phosphate + Guanine  (cytosol)
   Genes: SACE_RS31490

12. Thymidine phosphorylase, EC 2.4.2.4
   Phosphate + Thymidine <=> 2-Deoxy-D-ribose 1-phosphate + Thymine  (cytosol)
   Genes: SACE_RS31630

13. Guanine deaminase, EC 3.5.4.3
   Guanine + H+ + H2O => Ammonium + Xanthine  (cytosol)
   Genes: SACE_RS29230 or SACE_RS06150

14. Xanthine dehydrogenase, EC 1.17.1.4
   H2O + Nicotinamide adenine dinucleotide + Xanthine => H+ + Nicotinamide adenine dinucleotide - reduced + Urate  (cytosol)
   Genes: SACE_RS13675 or SACE_RS23615 or SACE_RS02630 or (SACE_RS06170 and SACE_RS06165 and SACE_RS23615)

15. Purine-nucleoside phosphorylase (Guanosine), EC 2.4.2.15
   Guanosine + Phosphate <=> Guanine + Alpha-D-Ribose 1-phosphate  (cytosol)
   Genes: SACE_RS31490

16. Adenine phosphoribosyltransferase, EC 2.4.2.8
   Adenine + 5-Phospho-alpha-D-ribose 1-diphosphate => AMP + Diphosphate  (cytosol)
   Genes: SACE_RS09935

17. Adenylate kinase, EC 2.7.4.3
   AMP + ATP <=> 2 ADP  (cytosol)
   Genes: SACE_RS11595 or SACE_RS32795

18. Adentylate kinase (GTP), EC 2.7.4.4
   AMP + GTP <=> ADP + GDP  (cytosol)
   Genes: SACE_RS32795

19. Adenylate cyclase, EC 4.6.1.1
   ATP => CAMP + Diphosphate  (cytosol)
   Genes: SACE_RS19330 or SACE_RS15690 or SACE_RS39690

20. 3',5'-cyclic-nucleotide phosphodiesterase, EC 3.1.4.53
   CAMP + H2O => AMP + H+  (cytosol)
   Genes: SACE_RS33150

21. Adenosine kinase, EC 2.7.1.74
   Adenosine + ATP => ADP + AMP + H+  (cytosol)
   Genes: WP_009943897.1

22. ADPribose diphosphatase, EC 3.6.1.13
   ADPribose + H2O => AMP + 2 H+ + Alpha-D-Ribose 5-phosphate  (cytosol)
   Genes: SACE_RS25290 or SACE_RS33790 or SACE_RS05540 or SACE_RS30090 or SACE_RS05140

23. Ap4A synthetase, EC 2.7.7
   2 ATP + H+ => P1,P4-Bis(5'-adenosyl) tetraphosphate + Diphosphate  (cytosol)
   Genes: lysS

24. Ap4A hydrolase, EC 3.6.1.41
   P1,P4-Bis(5'-adenosyl) tetraphosphate + H2O => 2 ADP + 2 H+  (cytosol)
   Genes: SACE_RS35315

25. ATP amine hydrolysis (spontaneous), EC 3.5.4.18
   ATP + H+ + H2O => ITP + Ammonium  (cytosol)
   Genes: none (spontaneous)

26. Adentylate kinase (ITP)
   AMP + ITP <=> ADP + IDP  (cytosol)
   Genes: SACE_RS32795

27. Nucleoside-triphosphatase (ITP), EC 3.6.1.5
   H2O + ITP => H+ + IDP + Phosphate  (cytosol)
   Genes: rsgA

28. Nucleoside triphosphate pyrophosphorylase (itp), EC 3.6.1.8
   H2O + ITP => H+ + IMP + Diphosphate  (cytosol)
   Genes: SACE_RS04115 or rdgB

29. Cytosine deaminase, EC 3.5.4.1
   Cytosine + H+ + H2O => Ammonium + Uracil  (cytosol)
   Genes: SACE_RS10350 or SACE_RS01145

30. Pyrimidine oxygenase
   H+ + Nicotinamide adenine dinucleotide - reduced + O2 + Uracil => Nicotinamide adenine dinucleotide + Ureidoacrylate peracid  (cytosol)
   Genes: (SACE_RS15890 and SACE_RS23895) or (SACE_RS13540 and SACE_RS23895)

31. Peroxyureidoacrylate hydrolase, EC 3.5.1.110
   H2O + Ureidoacrylate peracid => Carbamate + H+ + Peroxyaminoacrylate  (cytosol)
   Genes: SACE_RS05440

32. Carbamate deaminase, EC 4.2.1.104
   Carbamate + 2 H+ => CO2 + Ammonium  (cytosol)
   Genes: none (spontaneous)

33. Peroxyaminoacrylate reductase
   Nicotinamide adenine dinucleotide - reduced + Peroxyaminoacrylate => 3-Aminoacrylate + H2O + Nicotinamide adenine dinucleotide  (cytosol)
   Genes: SACE_RS25570

34. 3-aminoacrylate hydrolase, EC 3.5.1.-
   3-Aminoacrylate + H+ + H2O => Malonate semialdehyde + Ammonium  (cytosol)
   Genes: SACE_RS14235

35. Uracil phosphoribosyltransferase, EC 2.4.2.9
   5-Phospho-alpha-D-ribose 1-diphosphate + Uracil => Diphosphate + UMP  (cytosol)
   Genes: pyrR or upp

36. 5'-nucleotidase (UMP), EC 3.1.3.5
   H2O + UMP => Phosphate + Uridine  (cytosol)
   Genes: SACE_RS29505

37. Uridine kinase  ATPUridine, EC 2.7.1.48
   ATP + Uridine => ADP + H+ + UMP  (cytosol)
   Genes: SACE_RS29140

38. UMP kinase, EC 2.7.4.4
   ATP + UMP <=> ADP + UDP  (cytosol)
   Genes: cmk or pyrH

39. Uridine kinase (GTP:Uridine), EC 2.7.1.48
   GTP + Uridine => GDP + H+ + UMP  (cytosol)
   Genes: SACE_RS29140

40. Cytidine deaminase, EC 3.5.4.5
   Cytidine + H+ + H2O => Ammonium + Uridine  (cytosol)
   Genes: WP_009945031.1 or SACE_RS10905

41. ATP:cytidine 5'-phosphotransferase, EC 2.7.1.48
   ATP + Cytidine => ADP + CMP + H+  (cytosol)
   Genes: SACE_RS29140

42. Cytidine kinase (GTP), EC 2.7.1.48
   Cytidine + GTP => CMP + GDP + H+  (cytosol)
   Genes: SACE_RS29140

43. Cytidylate kinase (CMP), EC 2.7.4.25
   ATP + CMP <=> ADP + CDP  (cytosol)
   Genes: cmk

44. Nucleoside-diphosphate kinase (ATP:CDP), EC 2.7.4.6
   ATP + CDP <=> ADP + CTP  (cytosol)
   Genes: ndk

45. Nucleoside-triphosphatase (CTP), EC 3.6.1.5
   CTP + H2O => CDP + H+ + Phosphate  (cytosol)
   Genes: rsgA

46. Ribonucleoside-diphosphate reductase (CDP), EC 1.17.4.1
   CDP + Reduced thioredoxin => DCDP + H2O + Oxidized thioredoxin  (cytosol)
   Genes: SACE_RS29855 or SACE_RS08675 or (SACE_RS06270 and SACE_RS06275)

47. Cytidylate kinase (dCMP), EC 2.7.4.25
   ATP + DCMP <=> ADP + DCDP  (cytosol)
   Genes: cmk

48. Nucleoside-diphosphate kinase (ATP:dCDP), EC 2.7.4.6
   ATP + DCDP <=> ADP + DCTP  (cytosol)
   Genes: ndk

49. DCTP deaminase, EC 3.5.4.13
   DCTP + H+ + H2O => DUTP + Ammonium  (cytosol)
   Genes: dcd

50. DUTP diphosphatase, EC 3.6.1.23
   DUTP + H2O => DUMP + H+ + Diphosphate  (cytosol)
   Genes: SACE_RS04115 or dut

51. 5'-nucleotidase (dUMP), EC 3.1.3.89
   DUMP + H2O => Deoxyuridine + Phosphate  (cytosol)
   Genes: SACE_RS29505

52. Deoxyuridine kinase (ATP:Deoxyuridine), EC 2.7.1.21
   ATP + Deoxyuridine => ADP + DUMP + H+  (cytosol)

53. Thymidylate synthase, EC 2.1.1.45
   DUMP + 5,10-Methylenetetrahydrofolate => 7,8-Dihydrofolate + DTMP  (cytosol)
   Genes: SACE_RS21115 or thyX

54. DTMP kinase, EC 2.7.4.9
   ATP + DTMP <=> ADP + DTDP  (cytosol)
   Genes: SACE_RS31010

55. Nucleoside-diphosphate kinase (ATP:dTDP), EC 2.7.4.6
   ATP + DTDP <=> ADP + DTTP  (cytosol)
   Genes: ndk

56. Nucleoside triphosphate pyrophosphorylase (dttp), EC 3.6.1.19
   DTTP + H2O => DTMP + H+ + Diphosphate  (cytosol)
   Genes: SACE_RS04115

57. 5'-nucleotidase (dTMP), EC 3.1.3.89
   DTMP + H2O => Phosphate + Thymidine  (cytosol)
   Genes: SACE_RS29505

58. Thymidine kinase (ATP:thymidine), EC 2.7.1.21
   ATP + Thymidine => ADP + DTMP + H+  (cytosol)

59. Nucleoside-diphosphate kinase (ATP:dUDP), EC 2.7.4.6
   ATP + DUDP <=> ADP + DUTP  (cytosol)
   Genes: ndk

60. Nucleoside triphosphate pyrophosphorylase (dctp), EC 3.6.1.65
   DCTP + H2O => DCMP + H+ + Diphosphate  (cytosol)
   Genes: SACE_RS04115 or SACE_RS18480 or WP_009949340.1 or SACE_RS05140

61. Nucleoside triphosphate pyrophosphorylase (ctp), EC 3.6.1.8
   CTP + H2O => CMP + H+ + Diphosphate  (cytosol)
   Genes: SACE_RS04115 or SACE_RS18480 or WP_009949340.1 or SACE_RS05140

62. Deoxyadenosine deaminase, EC 3.5.4.4
   Deoxyadenosine + H+ + H2O => Deoxyinosine + Ammonium  (cytosol)
   Genes: add or SACE_RS07425 or add

63. Deoxycytidine deaminase, EC 3.5.4.5
   Deoxycytidine + H+ + H2O => Deoxyuridine + Ammonium  (cytosol)
   Genes: SACE_RS10905

64. Diguanylate cyclase
   2 GTP => 2 Diphosphate + Cyclic diguanosine monophosphate  (cytosol)
   Genes: SACE_RS15790 or WP_009945738.1 or SACE_RS35520 or SACE_RS34215 or SACE_RS19865 or SACE_RS34445 or SACE_RS23285 or SACE_RS30825 or SACE_RS00475 or SACE_RS03685 or WP_021341254.1

65. GTP diphosphohydrolase, EC 3.6.1.5
   GTP + 2 H2O => GMP + 2 H+ + 2 Phosphate  (cytosol)
   Genes: SACE_RS09940

66. Guanylate kinase (GMP:ATP), EC 2.7.4.8
   ATP + GMP <=> ADP + GDP  (cytosol)
   Genes: SACE_RS11035 or gmk

67. GTP amine hydrolysis (spontaneous)
   GTP + H+ + H2O => Ammonium + XTP  (cytosol)
   Genes: none (spontaneous)

68. Nucleoside triphosphate pyrophosphorylase (xtp), EC 3.6.1.66
   H2O + XTP => H+ + Diphosphate + Xanthosine 5'-phosphate  (cytosol)
   Genes: rdgB

69. Linear diguanylate phosphodiesterase
   H2O + 5-Phosphoguanylyl(3->5)guanosine => 2 GMP + H+  (cytosol)

70. Nucleoside-diphosphate kinase (ATP:GDP), EC 2.7.4.6
   ATP + GDP <=> ADP + GTP  (cytosol)
   Genes: ndk

71. Nucleoside-diphosphate kinase (ATP:UDP), EC 2.7.4.6
   ATP + UDP <=> ADP + UTP  (cytosol)
   Genes: ndk

72. Nucleoside triphosphate pyrophosphorylase (utp), EC 3.6.1.8
   H2O + UTP => H+ + Diphosphate + UMP  (cytosol)
   Genes: SACE_RS04115

73. Nicotinate-nucleotide adenylyltransferase, EC 2.7.7.18
   ATP + H+ + Nicotinate D-ribonucleotide <=> Deamino-NAD+ + Diphosphate  (cytosol)
   Genes: nadD or WP_029621744.1

74. 5'-nucleotidase (XMP), EC 3.1.3.5
   H2O + Xanthosine 5'-phosphate => Phosphate + Xanthosine  (periplasm)
   Genes: WP_009948395.1

75. 5'-nucleotidase (IMP), EC 3.1.3.5
   H2O + IMP => Inosine + Phosphate  (periplasm)
   Genes: WP_009948395.1

76. 5'-nucleotidase (UMP), EC 3.1.3.5
   H2O + UMP => Phosphate + Uridine  (periplasm)
   Genes: WP_009948395.1

77. 5'-nucleotidase (dCMP), EC 3.1.3.89
   DCMP + H2O => Deoxycytidine + Phosphate  (periplasm)
   Genes: WP_009948395.1

78. 5'-nucleotidase (CMP), EC 3.1.3.91
   CMP + H2O => Cytidine + Phosphate  (periplasm)
   Genes: WP_009948395.1

79. 5'-nucleotidase (dTMP), EC 3.1.3.89
   DTMP + H2O => Phosphate + Thymidine  (periplasm)
   Genes: WP_009948395.1

80. 5'-nucleotidase (dAMP), EC 3.1.3.89
   DAMP + H2O => Deoxyadenosine + Phosphate  (periplasm)
   Genes: WP_009948395.1

81. 5'-nucleotidase (AMP), EC 3.1.3.5
   AMP + H2O => Adenosine + Phosphate  (periplasm)
   Genes: WP_009948395.1

82. 5'-nucleotidase (dGMP), EC 3.1.3.89
   DGMP + H2O => Deoxyguanosine + Phosphate  (periplasm)
   Genes: WP_009948395.1

83. Nucleoside-triphosphatase (GTP), EC 3.6.5.6
   GTP + H2O => GDP + H+ + Phosphate  (cytosol)
   Genes: rsgA

84. Nucleoside triphosphate pyrophosphorylase (gtp), EC 3.6.1.8
   GTP + H2O => GMP + H+ + Diphosphate  (cytosol)
   Genes: SACE_RS04115 or SACE_RS05140

85. Nucleoside triphosphate pyrophosphorylase (atp), EC 3.6.1.8
   ATP + H2O => AMP + H+ + Diphosphate  (cytosol)
   Genes: SACE_RS04115

86. Nucleoside triphosphate tripolyhydrolase
   GTP + H2O => Guanosine + Inorganic triphosphate  (cytosol)
   Genes: SACE_RS07360

87. Ribonucleoside-diphosphate reductase (ADP), EC 1.17.4.1
   ADP + Reduced thioredoxin => DADP + H2O + Oxidized thioredoxin  (cytosol)
   Genes: SACE_RS29855 or SACE_RS08675 or (SACE_RS06270 and SACE_RS06275)

88. Deoxyadenylate kinase, EC 2.7.4.3
   ATP + DAMP <=> ADP + DADP  (cytosol)
   Genes: SACE_RS35605 or SACE_RS11595

89. Nucleoside-diphosphate kinase (ATP:dADP), EC 2.7.4.6
   ATP + DADP <=> ADP + DATP  (cytosol)
   Genes: ndk

90. Nucleoside triphosphate pyrophosphorylase (datp), EC 3.6.1.19
   DATP + H2O => DAMP + H+ + Diphosphate  (cytosol)
   Genes: SACE_RS04115

91. Ribonucleoside-diphosphate reductase (GDP), EC 1.17.4.1
   GDP + Reduced thioredoxin => DGDP + H2O + Oxidized thioredoxin  (cytosol)
   Genes: SACE_RS29855 or SACE_RS08675 or (SACE_RS06270 and SACE_RS06275)

92. Deoxyguanylate kinase (dGMP:ATP), EC 2.7.4.8
   ATP + DGMP <=> ADP + DGDP  (cytosol)
   Genes: SACE_RS11035 or gmk

93. Nucleoside-diphosphate kinase (ATP:dGDP), EC 2.7.4.6
   ATP + DGDP <=> ADP + DGTP  (cytosol)
   Genes: ndk

94. Nucleoside triphosphate pyrophosphorylase (dgtp), EC 3.6.1.19
   DGTP + H2O => DGMP + H+ + Diphosphate  (cytosol)
   Genes: SACE_RS04115 or SACE_RS05140

95. Nucleoside triphosphate tripolyhydrolase, EC 3.1.5.1
   DGTP + H2O => Deoxyguanosine + Inorganic triphosphate  (cytosol)
   Genes: SACE_RS07360

96. Ribonucleoside-diphosphate reductase (UDP), EC 1.17.4.1
   Reduced thioredoxin + UDP => DUDP + H2O + Oxidized thioredoxin  (cytosol)
   Genes: SACE_RS29855 or SACE_RS08675 or (SACE_RS06270 and SACE_RS06275)

97. Xanthosine hydrolase, EC 3.2.2.1
   H2O + Xanthosine => D-Ribose + Xanthine  (cytosol)
   Genes: SACE_RS01660